Organism: Coffea canephora
Source: MapMan bin assignment (PLAZA 5.0)

Genes assigned to this bin (1):
- Cc02_g00330

MapMan bin: Cellular respiration > oxidative phosphorylation > NADH dehydrogenase complex > non-core modules > alpha subcomplex > component NDUFA12
Identifier: 2.4.1.4.1.9
Parent bin: Cellular respiration > oxidative phosphorylation > NADH dehydrogenase complex > non-core modules > alpha subcomplex
